Organism: Sinocyclocheilus anshuiensis. Proteins placed by automatic annotation (unreviewed entries).

Sub-pathway: UDP-alpha-D-xylose from UDP-alpha-D-glucuronate
Step 1 of 1: UDP-glucuronate decarboxylase (EC 4.1.1.35). Genes: uxs1 (A0A671K0X1), LOC107676432 (A0A671KIM5)
  UDP-alpha-D-glucuronate + H(+) = UDP-alpha-D-xylose + CO2 [RHEA:23916]

Pathway: UDP-alpha-D-xylose biosynthesis (nucleotide-sugar biosynthesis) in Sinocyclocheilus anshuiensis.
